# Galactose metabolism - Planctopirus ephydatiae
KEGG pathway peh00052
Organism: Planctopirus ephydatiae (Prokaryotes > Bacteria > Planctomycetota > Planctopirus)
Derived from the reference map by orthology, which does not show that the pathway is active here.
Class: Metabolism > Carbohydrate metabolism

[Galactose degradation, Leloir pathway, galactose => alpha-D-glucose-1P (module M00632, partly present)]
Step 1: D-Galactose <=> alpha-D-Galactose (R10619, EC 5.1.3.3). Catalysed by aldose 1-epimerase: galM (Spb1_14880), mro (Spb1_37590).
Step 2: alpha-D-Galactose => alpha-D-Galactose 1-phosphate. Reaction R01092. No gene is listed for this step.
Step 3: alpha-D-Galactose 1-phosphate + UDP-glucose <=> UDP-alpha-D-galactose + D-Glucose 1-phosphate. UDP-glucose + alpha-D-Galactose 1-phosphate <=> D-Glucose 1-phosphate + UDP-alpha-D-galactose (R00955, EC 2.7.7.12). Catalysed by UDPglucose--hexose-1-phosphate uridylyltransferase: galT (Spb1_28020).
Step 4: UDP-alpha-D-galactose <=> UDP-glucose. UDP-glucose <=> UDP-alpha-D-galactose (R00291, EC 5.1.3.2). Catalysed by UDP-glucose 4-epimerase: Spb1_19990.

[Further reactions]
  D-Tagatose 6-phosphate <=> D-Tagatose 1,6-bisphosphate. D-Tagatose 6-phosphate + ATP <=> D-Tagatose 1,6-bisphosphate + ADP (R03236, EC 2.7.1.11). Catalysed by ATP-dependent phosphofructokinase / diphosphate-dependent phosphofructokinase: pfp_1 (Spb1_08320), pfp_2 (Spb1_33820), pfkA (Spb1_34390).
  alpha-D-Glucose <=> alpha-D-Glucose 6-phosphate. ATP + alpha-D-Glucose <=> ADP + alpha-D-Glucose 6-phosphate (R01786, EC 2.7.1.2). Catalysed by glucokinase: gmuE (Spb1_20860), glcK (Spb1_31870).
  D-Glucose 1-phosphate <=> alpha-D-Glucose 6-phosphate (R00959, EC 5.4.2.2). Catalysed by phosphoglucomutase: pgcA (Spb1_00620), pgm (Spb1_21090); phosphomannomutase / phosphoglucomutase: algC_1 (Spb1_03100).

[Compounds on the reference map, across all species]
UDP-glucose; D-Glucose; UDP-alpha-D-galactose; D-Fructose 6-phosphate; Sucrose; D-Fructose; D-Glucose 1-phosphate; Glycerone phosphate; Glycerol; D-Glyceraldehyde 3-phosphate; D-Galactose; myo-Inositol; D-Mannose; Lactose; alpha-D-Glucose; alpha-D-Galactose 1-phosphate; Raffinose; D-Glyceraldehyde; alpha-D-Glucose 6-phosphate; D-Sorbitol; D-Tagatose; D-Galactonate; alpha-D-Galactose; D-Tagatose 6-phosphate; D-Galactose 6-phosphate; N-Acetyl-D-galactosamine; 2-Dehydro-3-deoxy-D-galactonate; alpha-D-Galactosyl-(1->3)-1D-myo-inositol; 2-Dehydro-3-deoxy-6-phospho-D-galactonate; Stachyose; Galactitol; D-Galactosamine; D-Galactono-1,5-lactone; D-Galactono-1,4-lactone; UDP-alpha-D-galactofuranose; D-Tagatose 1,6-bisphosphate; Lactose 6'-phosphate; Melibiitol; Epimelibiose; 3-beta-D-Galactosyl-sn-glycerol; Melibiose; D-Gal alpha 1->6D-Gal alpha 1->6D-Glucose; Galactan; Galactitol 1-phosphate; N-Acetyl-D-galactosamine 6-phosphate; D-Galactosamine 6-phosphate

[Related pathways]
  Glycolysis / Gluconeogenesis; Pentose phosphate pathway; Pentose and glucuronate interconversions; Fructose and mannose metabolism; Amino sugar and nucleotide sugar metabolism
